A KEGG organism pathway
Organism: Corynebacterium minutissimum (Prokaryotes > Bacteria > Actinomycetota > Corynebacterium)
The steps and any description are KEGG's general ones. This genome's genes are matched to them by orthology.

Interactions and regulation (reference wiring, genes placed by orthology):
- Key: -> activation, -| inhibition, => induced expression, =| repressed expression, --- binding, -+- dissociation, ..> indirect effect, -/- lost interaction, ... state change.
- iscS -> sseB1/sseA
- NCTC10288_02420 [moaD] --- thiF/moeB
- NCTC10288_02420 [moaD] -> moaE1
- iscS -> thiF/moeB

Genes:
- iscS (NCTC10288_01446): cysteine desulfurase [K04487; EC 2.8.1.7]
- sseB1 (NCTC10288_00262): thiosulfate sulfurtransferase [K01011; EC 2.8.1.1, 2.8.1.2]
- sseA (NCTC10288_01993): thiosulfate sulfurtransferase [K01011; EC 2.8.1.1, 2.8.1.2]
- mnmA (NCTC10288_01436): tRNA-specific 2-thiouridylase MnmA [K00566; EC 2.8.1.13]
- moaE1 (NCTC10288_02423): Molybdopterin-converting factor subunit 2 [K03635; EC 2.8.1.12]
- moaA (NCTC10288_01478): molybdenum cofactor biosynthesis protein [K03639; EC 4.1.99.22]
- NCTC10288_02420: molybdopterin converting factor [K03636]
- thiF (NCTC10288_00903): thiamine biosynthesis dinucleotide-utilizing protein [K21147; EC 2.7.7.80, 2.7.7.-, 2.8.1.11, 2.8.1.-]
- moeB (NCTC10288_02424): molybdopterin biosynthesis protein MoeB [K21147; EC 2.7.7.80, 2.7.7.-, 2.8.1.11, 2.8.1.-]
- moaC (NCTC10288_01480): molybdenum cofactor biosynthesis protein [K03637; EC 4.6.1.17]
- thiS (NCTC10288_00905): thiazole biosynthesis protein [K03154]

Name of this pathway: Sulfur relay system - Corynebacterium minutissimum
KEGG pathway cmin04122
Class: Genetic Information Processing > Folding, sorting and degradation

Ubiquitin and ubiquitin-like proteins (Ubls) are signalling messengers that control many cellular functions, such as cell proliferation, apoptosis, and DNA repair. It is suggested that Ub-protein modification evolved from prokaryotic sulfurtransfer systems. Molybdenum cofactor (Moco) and thiamin are sulfur-containing cofactors whose biosynthesis includes a key sulfur transfer step that uses unique sulfur carrier proteins, MoaD and ThiS. Ubiquitin, MoaD, and ThiS are all structurally related proteins whose C-termini are activated through adenylation by homologous E1-like enzymes. s2T biosynthesis may share similar chemistry with Moco and thiamin synthesis. In Saccharomyces cerevisiae, Urm1 and Uba4 function as part of a ubl protein conjugation system, though they have sequence homology to bacterial sulfur-transfer enzymes and the ability to function in sulfur transfer.
